A KEGG organism pathway
Organism: Pediococcus inopinatus (Prokaryotes > Bacteria > Bacilli > Pediococcus)
Genes are placed on KEGG's reference pathway by orthology. The organism may not use every step.
Only part of this genome's gene assignments is listed here.

Reactions
  Glycine => L-Serine. 5,10-Methylenetetrahydrofolate + Glycine + H2O <=> Tetrahydrofolate + L-Serine (R00945, EC 2.1.2.1). Catalysed by glycine hydroxymethyltransferase: glyA (PI20285_06520).
  2-Phospho-D-glycerate <=> Phosphoenolpyruvate. 2-Phospho-D-glycerate <=> Phosphoenolpyruvate + H2O (R00658, EC 4.2.1.11). Catalysed by enolase 1/2/3: PI20285_06885.
  Acetyl phosphate <=> Acetyl-CoA. Acetyl-CoA + Orthophosphate <=> CoA + Acetyl phosphate (R00230, EC 2.3.1.8). Catalysed by phosphate acetyltransferase: PI20285_01045.
  L-Serine => 5,10-Methylenetetrahydromethanopterin. L-Serine + 5,6,7,8-Tetrahydromethanopterin <=> 5,10-Methylenetetrahydromethanopterin + Glycine + H2O (R09099, EC 2.1.2.1). Catalysed by glycine hydroxymethyltransferase: glyA.
  2-Phospho-D-glycerate <=> 3-Phospho-D-glycerate (R01518, EC 5.4.2.11). Catalysed by 2,3-bisphosphoglycerate-dependent phosphoglycerate mutase: gpmA (PI20285_08910).

The pathway described above: Methane metabolism - Pediococcus inopinatus
KEGG pathway pio00680
Class: Metabolism > Energy metabolism

Methane is metabolized principally by methanotrophs and methanogens in the global carbon cycle. Methanotrophs consume methane as the only source of carbon, while methanogens produce methane as a metabolic byproduct. Methylotrophs, which are microorganisms that can obtain energy for growth by oxidizing one-carbon compounds, such as methanol and methane, are situated between methanotrophs and methanogens. Methanogens can obtain energy for growth by converting a limited number of substrates to methane under anaerobic conditions. Three types of methanogenic pathways are known: CO2 to methane, methanol to methane, and acetate to methane. Methanogens use 2-mercaptoethanesulfonate (CoM; coenzyme M) as the terminal methyl carrier in methanogenesis and have four enzymes for CoM biosynthesis. Coenzyme B-Coenzyme M heterodisulfide reductase (Hdr), requiring for the final reaction steps of methanogenic pathway, is divided into two types: cytoplasmic HdrABC in most methanogens and membrane-bound HdrED in Methanosarcina species. In methanotrophs and methyltrophs methane is oxidized to form formaldehyde, which is at the diverging point for further oxidation to CO2 for energy source and assimilation for biosynthesis. There are three pathways that convert formaldehyde to C2 or C3 compounds: serine pathway, ribulose monophosphate pathway, and xylulose monophosphate pathway. The first two pathways are found in prokaryotes and the third is found in yeast. As a special case of methylotrophs, various amines can be used as carbon sources in trimethylamine metabolism.
